Clusters of the STRING functional association network
Organism: Oryza glaberrima

Mixed, incl. Vacuolar import/degradation Vid27, and Transcription factor IND-like: I1NQZ3_ORYGL, I1NXU4_ORYGL, I1P4C9_ORYGL, I1P512_ORYGL, I1P5S7_ORYGL, I1P5S8_ORYGL, I1PAP4_ORYGL, I1PFY3_ORYGL, I1PP80_ORYGL, I1PSZ4_ORYGL, I1PZ92_ORYGL, I1QBC1_ORYGL, I1QDZ8_ORYGL, I1QFV2_ORYGL, I1QGB1_ORYGL, I1QJF6_ORYGL, I1QPI6_ORYGL, I1R334_ORYGL
Mixed, incl. Transcription factor IND-like, and AT-hook motif nuclear-localized protein 15-29: I1P5S7_ORYGL, I1P5S8_ORYGL, I1PAP4_ORYGL, I1PP80_ORYGL, I1PZ92_ORYGL, I1QBC1_ORYGL, I1QDZ8_ORYGL, I1QFV2_ORYGL, I1QJF6_ORYGL, I1QPI6_ORYGL, I1R334_ORYGL
Syncytium formation, and Transcription factor IND-like: I1QBC1_ORYGL, I1QDZ8_ORYGL, I1QFV2_ORYGL, I1QJF6_ORYGL, I1QPI6_ORYGL
Mixed, incl. Vacuolar import/degradation Vid27, and Suppressor of white apricot: I1NQZ3_ORYGL, I1NXU4_ORYGL, I1P4C9_ORYGL, I1P512_ORYGL, I1PFY3_ORYGL, I1PSZ4_ORYGL, I1QGB1_ORYGL
Mostly uncharacterized, incl. Heavy metal-associated isoprenylated plant protein 47, and Plant protein of unknown function: I1NJY4_ORYGL, I1NKE5_ORYGL, I1NLB9_ORYGL, I1NMJ0_ORYGL, I1NS72_ORYGL, I1NUN9_ORYGL, I1NVC8_ORYGL, I1NWB4_ORYGL, I1P3Z1_ORYGL, I1P560_ORYGL, I1P5U9_ORYGL, I1P7C1_ORYGL, I1P9E8_ORYGL, I1P9E9_ORYGL, I1PCI8_ORYGL, I1PCQ7_ORYGL, I1PD61_ORYGL, I1PJ58_ORYGL, I1PL17_ORYGL, I1PM01_ORYGL, I1PM32_ORYGL, I1PM38_ORYGL, I1PM40_ORYGL, I1PPM3_ORYGL, I1PQ53_ORYGL, I1PX16_ORYGL, I1PXN5_ORYGL, I1PY83_ORYGL, I1PY84_ORYGL, I1Q008_ORYGL, I1Q0X2_ORYGL, I1Q3S7_ORYGL, I1Q600_ORYGL, I1Q7R4_ORYGL, I1QA86_ORYGL, I1QBN5_ORYGL, I1QBR6_ORYGL, I1QC40_ORYGL, I1QDG6_ORYGL, I1QDZ0_ORYGL, I1QE43_ORYGL, I1QFJ3_ORYGL, I1QFZ7_ORYGL, I1QK27_ORYGL, I1QLB3_ORYGL, I1QQ02_ORYGL, I1QS28_ORYGL, I1QSM5_ORYGL, I1QSM6_ORYGL, I1QSN2_ORYGL, I1QUS1_ORYGL, I1QV36_ORYGL, I1QX80_ORYGL, I1R013_ORYGL, I1R021_ORYGL, I1R3J1_ORYGL, I1R777_ORYGL, I1R8Y7_ORYGL
Mostly uncharacterized, incl. Plant protein of unknown function, and rRNA (uridine-N3-)-methyltransferase activity: I1NJY4_ORYGL, I1NMJ0_ORYGL, I1NS72_ORYGL, I1NVC8_ORYGL, I1NWB4_ORYGL, I1P3Z1_ORYGL, I1P560_ORYGL, I1P5U9_ORYGL, I1P9E8_ORYGL, I1P9E9_ORYGL, I1PCI8_ORYGL, I1PD61_ORYGL, I1PL17_ORYGL, I1PM01_ORYGL, I1PM38_ORYGL, I1PM40_ORYGL, I1PQ53_ORYGL, I1PX16_ORYGL, I1PY83_ORYGL, I1PY84_ORYGL, I1Q008_ORYGL, I1Q0X2_ORYGL, I1Q3S7_ORYGL, I1Q600_ORYGL, I1Q7R4_ORYGL, I1QA86_ORYGL, I1QBR6_ORYGL, I1QC40_ORYGL, I1QDZ0_ORYGL, I1QE43_ORYGL, I1QFJ3_ORYGL, I1QFZ7_ORYGL, I1QK27_ORYGL, I1QLB3_ORYGL, I1QQ02_ORYGL, I1QSM5_ORYGL, I1QSM6_ORYGL, I1QUS1_ORYGL, I1QV36_ORYGL, I1QX80_ORYGL, I1R013_ORYGL, I1R3J1_ORYGL, I1R777_ORYGL, I1R8Y7_ORYGL
Mixed, incl. Plant protein of unknown function, and rRNA (uridine-N3-)-methyltransferase activity: I1NJY4_ORYGL, I1NMJ0_ORYGL, I1NS72_ORYGL, I1NVC8_ORYGL, I1P3Z1_ORYGL, I1P560_ORYGL, I1P9E8_ORYGL, I1P9E9_ORYGL, I1PCI8_ORYGL, I1PD61_ORYGL, I1PL17_ORYGL, I1PM01_ORYGL, I1PM38_ORYGL, I1PM40_ORYGL, I1PX16_ORYGL, I1Q008_ORYGL, I1Q600_ORYGL, I1Q7R4_ORYGL, I1QBR6_ORYGL, I1QC40_ORYGL, I1QDZ0_ORYGL, I1QE43_ORYGL, I1QFJ3_ORYGL, I1QFZ7_ORYGL, I1QK27_ORYGL, I1QLB3_ORYGL, I1QQ02_ORYGL, I1QSM5_ORYGL, I1QSM6_ORYGL, I1QUS1_ORYGL, I1QX80_ORYGL, I1R013_ORYGL, I1R777_ORYGL, I1R8Y7_ORYGL
Mixed, incl. Plant protein of unknown function, and Developmental regulator, ULTRAPETALA: I1NJY4_ORYGL, I1NMJ0_ORYGL, I1NS72_ORYGL, I1NVC8_ORYGL, I1P3Z1_ORYGL, I1P9E8_ORYGL, I1P9E9_ORYGL, I1PCI8_ORYGL, I1PD61_ORYGL, I1PM01_ORYGL, I1PM40_ORYGL, I1PX16_ORYGL, I1Q008_ORYGL, I1Q600_ORYGL, I1Q7R4_ORYGL, I1QBR6_ORYGL, I1QC40_ORYGL, I1QDZ0_ORYGL, I1QE43_ORYGL, I1QFJ3_ORYGL, I1QFZ7_ORYGL, I1QQ02_ORYGL, I1QSM5_ORYGL, I1QSM6_ORYGL, I1QUS1_ORYGL, I1QX80_ORYGL, I1R013_ORYGL, I1R777_ORYGL, I1R8Y7_ORYGL
Mixed, incl. Developmental regulator, ULTRAPETALA, and Plant protein of unknown function: I1NS72_ORYGL, I1NVC8_ORYGL, I1P3Z1_ORYGL, I1PCI8_ORYGL, I1PD61_ORYGL, I1PM01_ORYGL, I1PM40_ORYGL, I1PX16_ORYGL, I1Q008_ORYGL, I1Q600_ORYGL, I1QDZ0_ORYGL, I1QFJ3_ORYGL, I1QSM5_ORYGL, I1QSM6_ORYGL, I1QX80_ORYGL, I1R013_ORYGL, I1R8Y7_ORYGL
Mostly uncharacterized, incl. Developmental regulator, ULTRAPETALA, and ZCF37: I1NS72_ORYGL, I1NVC8_ORYGL, I1P3Z1_ORYGL, I1PCI8_ORYGL, I1PD61_ORYGL, I1PM01_ORYGL, I1Q600_ORYGL, I1QDZ0_ORYGL, I1QFJ3_ORYGL, I1QSM5_ORYGL, I1R013_ORYGL, I1R8Y7_ORYGL
Mixed, incl. Developmental regulator, ULTRAPETALA, and rRNA (uridine-N3-)-methyltransferase activity: I1NS72_ORYGL, I1NVC8_ORYGL, I1PM01_ORYGL, I1QDZ0_ORYGL, I1QSM5_ORYGL
Mixed, incl. Developmental regulator, ULTRAPETALA, and rRNA (uridine-N3-)-methyltransferase activity: I1PM40_ORYGL, I1PX16_ORYGL, I1Q008_ORYGL, I1QSM6_ORYGL, I1QX80_ORYGL
Mostly uncharacterized, incl. ZCF37, and Uncharacterised conserved protein UCP031279: I1NJY4_ORYGL, I1NMJ0_ORYGL, I1P9E8_ORYGL, I1P9E9_ORYGL, I1Q7R4_ORYGL, I1QBR6_ORYGL, I1QC40_ORYGL, I1QE43_ORYGL, I1QFZ7_ORYGL, I1QQ02_ORYGL, I1QUS1_ORYGL, I1R777_ORYGL
Mixed, incl. Protein kinase C conserved region 1 (C1) domains (Cysteine-rich domains), and Peptidyl-threonine modification: I1NJY4_ORYGL, I1NMJ0_ORYGL, I1P9E8_ORYGL, I1QC40_ORYGL, I1QFZ7_ORYGL, I1QUS1_ORYGL
Mixed, incl. ZCF37, and Uncharacterised conserved protein UCP031279: I1P9E9_ORYGL, I1Q7R4_ORYGL, I1QBR6_ORYGL, I1QE43_ORYGL, I1QQ02_ORYGL
Mixed, incl. Porin domain superfamily, and Protein ENHANCED DISEASE RESISTANCE 2-like: I1NWB4_ORYGL, I1PQ53_ORYGL, I1PY83_ORYGL, I1Q0X2_ORYGL, I1Q3S7_ORYGL, I1QA86_ORYGL, I1R3J1_ORYGL
Mixed, incl. D-ala D-ala ligase C-terminus, and Uncharacterized conserved protein (DUF2045): I1NKE5_ORYGL, I1NLB9_ORYGL, I1NUN9_ORYGL, I1P7C1_ORYGL, I1PJ58_ORYGL, I1PM32_ORYGL, I1PXN5_ORYGL, I1QBN5_ORYGL, I1QDG6_ORYGL, I1R021_ORYGL
Mixed, incl. At4g08330-like, and Heavy metal-associated isoprenylated plant protein 47: I1NKE5_ORYGL, I1NLB9_ORYGL, I1P7C1_ORYGL, I1PM32_ORYGL, I1QBN5_ORYGL
Mixed, incl. RNA demethylase ALKBH9B/ALKBH10B-like, and Purine permease, plant: I1NKK7_ORYGL, I1NQN3_ORYGL, I1P9A7_ORYGL, I1QIM4_ORYGL, I1QSL9_ORYGL, I1QSM8_ORYGL
Mostly uncharacterized, incl. SPEAR family, and B-Box-type zinc finger: I1NJV9_ORYGL, I1NQL8_ORYGL, I1NZ47_ORYGL, I1P3S1_ORYGL, I1P4S4_ORYGL, I1P7K6_ORYGL, I1P8X1_ORYGL, I1PK77_ORYGL, I1PMD9_ORYGL, I1PMP1_ORYGL, I1PSU7_ORYGL, I1PXV3_ORYGL, I1PYE4_ORYGL, I1Q1S0_ORYGL, I1QB84_ORYGL, I1QBE8_ORYGL, I1QBQ2_ORYGL, I1QFU5_ORYGL, I1QRP6_ORYGL, I1QSN0_ORYGL, I1R0X7_ORYGL
Mostly uncharacterized, incl. Protein of unknown function (DUF677), and Multicellular organism growth: I1NZ47_ORYGL, I1P3S1_ORYGL, I1P7K6_ORYGL, I1P8X1_ORYGL, I1PK77_ORYGL, I1PMD9_ORYGL, I1PSU7_ORYGL, I1PXV3_ORYGL, I1PYE4_ORYGL, I1QFU5_ORYGL, I1QRP6_ORYGL, I1R0X7_ORYGL
Mixed, incl. Multicellular organism growth, and Phytosulfokine: I1P3S1_ORYGL, I1PK77_ORYGL, I1PMD9_ORYGL, I1PYE4_ORYGL, I1QRP6_ORYGL, I1R0X7_ORYGL
Mixed, incl. Protein of unknown function (DUF677), and SPEAR family: I1NZ47_ORYGL, I1P7K6_ORYGL, I1P8X1_ORYGL, I1PSU7_ORYGL, I1PXV3_ORYGL, I1QFU5_ORYGL
Mixed, incl. VASCULAR-RELATED UNKNOWN PROTEIN, and SPEAR family: I1NJV9_ORYGL, I1NQL8_ORYGL, I1P4S4_ORYGL, I1QB84_ORYGL, I1QBE8_ORYGL, I1QSN0_ORYGL
Mixed, incl. Purine nucleobase transmembrane transport, and Preribosome, small subunit precursor: I1NK21_ORYGL, I1NNF4_ORYGL, I1P2G5_ORYGL, I1PGB1_ORYGL, I1QNB7_ORYGL
Mostly uncharacterized, incl. Dormancy/auxin associated protein, and Epidermal cell fate specification: I1NLX9_ORYGL, I1NPQ7_ORYGL, I1NQ81_ORYGL, I1NS71_ORYGL, I1NUD8_ORYGL, I1NUE0_ORYGL, I1P021_ORYGL, I1P1U9_ORYGL, I1P4X7_ORYGL, I1P4X8_ORYGL, I1P9R4_ORYGL, I1PDU1_ORYGL, I1PF76_ORYGL, I1PFM9_ORYGL, I1PFN2_ORYGL, I1PFW1_ORYGL, I1PLM5_ORYGL, I1PMD1_ORYGL, I1PNR9_ORYGL, I1PNS2_ORYGL, I1PPG3_ORYGL, I1PPY1_ORYGL, I1PY56_ORYGL, I1PY76_ORYGL, I1PZ22_ORYGL, I1Q1T3_ORYGL, I1Q5G1_ORYGL, I1Q7K4_ORYGL, I1QE46_ORYGL, I1QF48_ORYGL, I1QJ75_ORYGL, I1QJI9_ORYGL, I1QM98_ORYGL, I1QPX8_ORYGL, I1R202_ORYGL
Mostly uncharacterized, incl. Dormancy/auxin associated protein, and Epidermal cell fate specification: I1NLX9_ORYGL, I1NPQ7_ORYGL, I1NS71_ORYGL, I1P021_ORYGL, I1P1U9_ORYGL, I1P4X7_ORYGL, I1P4X8_ORYGL, I1PDU1_ORYGL, I1PFW1_ORYGL, I1PLM5_ORYGL, I1PNR9_ORYGL, I1PNS2_ORYGL, I1PPY1_ORYGL, I1PZ22_ORYGL, I1Q5G1_ORYGL, I1QE46_ORYGL, I1QF48_ORYGL, I1QJ75_ORYGL, I1QJI9_ORYGL, I1QM98_ORYGL, I1QPX8_ORYGL, I1R202_ORYGL
Mostly uncharacterized, incl. Epidermal cell fate specification, and Frigida-like protein: I1NLX9_ORYGL, I1NPQ7_ORYGL, I1P4X7_ORYGL, I1P4X8_ORYGL, I1PDU1_ORYGL, I1PFW1_ORYGL, I1PNS2_ORYGL, I1Q5G1_ORYGL, I1QE46_ORYGL, I1QJI9_ORYGL, I1QM98_ORYGL, I1QPX8_ORYGL
Mixed, incl. Frigida-like protein, and BTB/POZ domain-containing protein: I1NLX9_ORYGL, I1PFW1_ORYGL, I1QE46_ORYGL, I1QM98_ORYGL, I1QPX8_ORYGL
Mixed, incl. AT-hook motif nuclear-localized protein 15-29, and E3 ubiquitin-protein ligase BOI-like: I1P021_ORYGL, I1PLM5_ORYGL, I1PPY1_ORYGL, I1PZ22_ORYGL, I1QF48_ORYGL
Mostly uncharacterized, incl. Oleosin, and Arbuscular mycorrhizal association: I1NQ81_ORYGL, I1NUD8_ORYGL, I1NUE0_ORYGL, I1P9R4_ORYGL, I1PF76_ORYGL, I1PFM9_ORYGL, I1PFN2_ORYGL, I1PMD1_ORYGL, I1PY56_ORYGL, I1PY76_ORYGL, I1Q1T3_ORYGL
Mixed, incl. Arbuscular mycorrhizal association, and Protein of unknown function, DUF538: I1NUD8_ORYGL, I1P9R4_ORYGL, I1PF76_ORYGL, I1PFM9_ORYGL, I1PY56_ORYGL
Mixed, incl. Transcription factor BHLH95-like, and Regulation of asymmetric cell division: I1NMT3_ORYGL, I1NP83_ORYGL, I1NU04_ORYGL, I1PC26_ORYGL, I1PLB6_ORYGL, I1PQI5_ORYGL, I1PXA1_ORYGL, I1PXN3_ORYGL, I1PXN4_ORYGL, I1R545_ORYGL
Mixed, incl. Transcription factor BHLH95-like, and Regulation of asymmetric cell division: I1NP83_ORYGL, I1PLB6_ORYGL, I1PXA1_ORYGL, I1PXN3_ORYGL, I1R545_ORYGL
Mixed, incl. Uncharacterised conserved protein UCP031279, and Protein SOSEKI: I1NKF3_ORYGL, I1NPM1_ORYGL, I1NS61_ORYGL, I1PFW4_ORYGL, I1PPZ4_ORYGL, I1PRQ0_ORYGL, I1PRQ1_ORYGL, I1QPR6_ORYGL, I1R3S2_ORYGL, I1R8W5_ORYGL
Mixed, incl. Uncharacterised conserved protein UCP031279, and Plant organelle RNA recognition domain: I1PFW4_ORYGL, I1PPZ4_ORYGL, I1QPR6_ORYGL, I1R3S2_ORYGL, I1R8W5_ORYGL
Mixed, incl. Response to UV-C, and Whirly transcription factor: I1P0Z4_ORYGL, I1PZI6_ORYGL, I1QSM2_ORYGL, I1QYX9_ORYGL, I1R1T1_ORYGL, I1R1T2_ORYGL
Mixed, incl. Nicotinamide-nucleotide adenylyltransferase activity, and Histidine phosphatase superfamily, clade-1: I1NQD2_ORYGL, I1NQM1_ORYGL, I1NQU9_ORYGL, I1PF31_ORYGL, I1QTB5_ORYGL
Mixed, incl. Glutathione S-transferases Phi, C-terminal, and Plant methyltransferase dimerisation domain: I1NUY5_ORYGL, I1P9I1_ORYGL, I1PT99_ORYGL, I1PV07_ORYGL, I1PX93_ORYGL, I1Q586_ORYGL
Mixed, incl. Pyrophosphate-energised proton pump, and STAS domain: I1NUJ4_ORYGL, I1NXY4_ORYGL, I1P590_ORYGL, I1P7T7_ORYGL, I1PZM9_ORYGL, I1Q004_ORYGL, I1Q1I4_ORYGL, I1Q418_ORYGL, I1Q422_ORYGL, I1QD76_ORYGL, I1QP75_ORYGL
